# Selenocompound metabolism - Glossina fuscipes (tsetse fly)
KEGG pathway gfs00450
Organism: Glossina fuscipes (tsetse fly) (Eukaryotes > Animals > Insects > Diptera)
Genes are placed on KEGG's reference pathway by orthology. The organism may not use every step.
Class: Metabolism > Metabolism of other amino acids

[Reactions]
Hydrogen selenide => Selenophosphoric acid. ATP + Hydrogen selenide + H2O <=> AMP + Selenophosphoric acid + Orthophosphate (R03595, EC 2.7.9.3). Catalysed by selenide, water dikinase: Sps2 (119633421), Sps1 (119636049).
O-Phosphoseryl-tRNA(Sec) + Selenophosphoric acid => L-Selenocysteinyl-tRNA(Sec). O-Phosphoseryl-tRNA(Sec) + Selenophosphoric acid + H2O <=> L-Selenocysteinyl-tRNA(Sec) + 2 Orthophosphate (R08224, EC 2.9.1.2). Catalysed by O-phospho-L-seryl-tRNASec:L-selenocysteinyl-tRNA synthase: 119641813.
Selenate => Adenylyl selenate. ATP + Selenate <=> Diphosphate + Adenylyl selenate (R04929, EC 2.7.7.4). Catalysed by 3'-phosphoadenosine 5'-phosphosulfate synthase: Papss (119637828).
Se-Methyl-L-selenocysteine => Methaneselenol. Se-Methyl-L-selenocysteine + H2O <=> Pyruvate + Ammonia + Methaneselenol (R09366, EC 4.4.1.1, 4.4.1.13). Catalysed by kynurenine---oxoglutarate transaminase / cysteine-S-conjugate beta-lyase / glutamine---phenylpyruvate transaminase: Kyat (119639561); cystathionine gamma-lyase: Cth (119633442).
Se-Methyl-L-selenocysteine => Methylselenopyruvate. Se-Methyl-L-selenocysteine + 4-Methylthio-2-oxobutanoic acid <=> Methylselenopyruvate + L-Methionine (R09373, EC 2.6.1.-). Catalysed by kynurenine---oxoglutarate transaminase / cysteine-S-conjugate beta-lyase / glutamine---phenylpyruvate transaminase: Kyat.
L-Selenocystathionine => Selenohomocysteine. L-Selenocystathionine + H2O <=> Selenohomocysteine + Ammonia + Pyruvate (R04941, EC 4.4.1.13). Catalysed by kynurenine---oxoglutarate transaminase / cysteine-S-conjugate beta-lyase / glutamine---phenylpyruvate transaminase: Kyat.
L-Selenomethionine => Methaneselenol. L-Selenomethionine + H2O <=> Methaneselenol + Ammonia + 2-Oxobutanoate (R04770, EC 4.4.1.1). Catalysed by cystathionine gamma-lyase: Cth.
L-Selenomethionine => Selenomethionyl-tRNA(Met). ATP + L-Selenomethionine + tRNA(Met) <=> AMP + Diphosphate + Selenomethionyl-tRNA(Met) (R04773, EC 6.1.1.10). Catalysed by methionyl-tRNA synthetase: MetRS-m (119635061), MetRS (119635892).
Selenite => Hydrogen selenide. Hydrogen selenide + 3 NADP+ + 3 H2O <=> Selenite + 3 NADPH + 5 H+ (R03596, EC 1.8.1.9). Catalysed by thioredoxin reductase (NADPH): Trxr1 (119637302), 119638196, 119638220.
L-Seryl-tRNA(Sec) => O-Phosphoseryl-tRNA(Sec). L-Seryl-tRNA(Sec) + ATP <=> O-Phosphoseryl-tRNA(Sec) + ADP (R08223, EC 2.7.1.164). Catalysed by O-phosphoseryl-tRNA(Sec) kinase: Pstk (119638970).
Methylselenic acid => Methaneselenol. 2 NADPH + 2 H+ + Methylselenic acid <=> 2 NADP+ + 2 H2O + Methaneselenol (R09372, EC 1.8.1.9). Catalysed by thioredoxin reductase (NADPH): Trxr1, 119638196, 119638220.
